Lelliottia_amnigena_S4_bc4__testmultiplegenomes_RAST_fbamodel_SEED_model (TheMEMOLab/SalmonMicrobialGenomeAtlas_SMGA): Sulfur metabolism
Organism: Lelliottia amnigena
4 reactions and 8 genes.
The model file names no subsystems; reactions are grouped by the subsystem or pathway that their identifiers have in BiGG, VMH, KEGG or MetaCyc, so a group may be only a fragment of its pathway.

1. thiosulfate:cyanide sulfurtranserase (rxn01416_c0), EC 2.8.1.1
   HCN + H2S2O3 ⇌ H+ + Sulfite + Thiocyanate  (cytosol_0)
   Genes: Lelliottia_amnigena_S4_bc4__testmultiplegenomes.RAST.CDS.4107 or Lelliottia_amnigena_S4_bc4__testmultiplegenomes.RAST.CDS.2032

2. hydrogen-sulfide:NADP+ oxidoreductase (rxn00623_c0), EC 1.8.1.2, 1.8.2.2
   3 NADPH + 3 H+ + Sulfite → 3 H2O + 3 NADP + H2S  (cytosol_0)
   Genes: (Lelliottia_amnigena_S4_bc4__testmultiplegenomes.RAST.CDS.1382 or Lelliottia_amnigena_S4_bc4__testmultiplegenomes.RAST.CDS.1381) and Lelliottia_amnigena_S4_bc4__testmultiplegenomes.RAST.CDS.1380

3. adenosine 3 5 bisphosphate sulfite oxidized thioredoxin oxidoreductase 3 phosphoadenosine 5 phosphosulfate forming (rxn05239_c0), EC 1.8.4.8
   3-phosphoadenylylsulfate + trdrd → Adenosine 3-5-bisphosphate + H+ + Sulfite + trdox  (cytosol_0)
   Genes: Lelliottia_amnigena_S4_bc4__testmultiplegenomes.RAST.CDS.1379 or Lelliottia_amnigena_S4_bc4__testmultiplegenomes.RAST.CDS.2218

4. FMNH2-dependent monooxygenase (methanesulfonate) (rxn08468_c0), EC 1.14.14.34
   O2 + FMNH2 + methanesulfonate → H2O + FMN + Formaldehyde + H+ + Sulfite  (cytosol_0)
   Genes: Lelliottia_amnigena_S4_bc4__testmultiplegenomes.RAST.CDS.3856

Genes: Lelliottia_amnigena_S4_bc4__testmultiplegenomes.RAST.CDS.1382, Lelliottia_amnigena_S4_bc4__testmultiplegenomes.RAST.CDS.1381, Lelliottia_amnigena_S4_bc4__testmultiplegenomes.RAST.CDS.1380, Lelliottia_amnigena_S4_bc4__testmultiplegenomes.RAST.CDS.4107, Lelliottia_amnigena_S4_bc4__testmultiplegenomes.RAST.CDS.2032, Lelliottia_amnigena_S4_bc4__testmultiplegenomes.RAST.CDS.1379, Lelliottia_amnigena_S4_bc4__testmultiplegenomes.RAST.CDS.2218, Lelliottia_amnigena_S4_bc4__testmultiplegenomes.RAST.CDS.3856